L-phenylalanine biosynthesis in Dissulfurispira thermophila

Class: Amino-acid biosynthesis. Proteins placed by automatic annotation (unreviewed entries).

Sub-pathway: phenylpyruvate from prephenate
Step 1 of 1: prephenate dehydratase (EC 4.2.1.51); chorismate mutase (EC 5.4.99.5). Genes: JZK55_03050 (A0A7G1GZM8)
  prephenate + H(+) = 3-phenylpyruvate + CO2 + H2O [RHEA:21648]
  chorismate = prephenate [RHEA:13897]
